Purine nucleoside salvage in Arcticibacterium luteifluviistationis

Class: Purine metabolism. Proteins placed by automatic annotation (unreviewed entries).

Other members. Genes: DJ013_13105 (A0A2Z4GCM4)
